Fatty acid synthesis in Fusobacterium gonidiaformans 3 1 5R
Subsystem of AGORA2 Fusobacterium gonidiaformans 3 1 5R, a genome-scale metabolic model of Fusobacterium gonidiaformans 3 1 5R, version 2.01. It holds 101 reactions and 10 genes.

1. 3-oxoacyl-[acyl-carrier-protein] synthase (n-C10:0), EC 2.3.1.41
   H+ + Malonyl-[acyl-carrier protein] + Octanoyl-ACP (n-C8:0ACP) => 3-Oxodecanoyl-[acyl-carrier protein] + acyl carrier protein + CO2  (cytosol)
   Genes: (469605.3.peg.652 and 469605.3.peg.980) or (469605.3.peg.980 and 469605.3.peg.983)
   MetaNetX MNXR81380

2. 3-oxoacyl-[acyl-carrier-protein] reductase (n-C10:0), EC 1.1.1.100
   3-Oxodecanoyl-[acyl-carrier protein] + H+ + NADPH <=> (R)-3-Hydroxydecanoyl-[acyl-carrier protein] + NADP+  (cytosol)
   Genes: 469605.3.peg.1499 or 469605.3.peg.777
   MetaNetX MNXR68183

3. 3-hydroxyacyl-[acyl-carrier-protein] dehydratase (n-C10:0), EC 4.2.1.59
   (R)-3-Hydroxydecanoyl-[acyl-carrier protein] => H2O + trans-Dec-2-enoyl-[acyl-carrier protein]  (cytosol)
   Genes: 469605.3.peg.305
   MetaNetX MNXR68167

4. acyl-[acyl-carrier-protein] synthetase  (n-C12:0), EC 6.2.1.20
   acyl carrier protein + ATP + laurate => AMP + Dodecanoyl-ACP (n-C12:0ACP) + Diphosphate  (cytosol)
   MetaNetX MNXR54932

5. 3-oxoacyl-[acyl-carrier-protein] synthase (n-C14:0), EC 2.3.1.41
   Dodecanoyl-ACP (n-C12:0ACP) + H+ + Malonyl-[acyl-carrier protein] => 3-Oxotetradecanoyl-[acyl-carrier protein] + acyl carrier protein + CO2  (cytosol)
   Genes: (469605.3.peg.652 and 469605.3.peg.980) or (469605.3.peg.980 and 469605.3.peg.983)
   MetaNetX MNXR81382

6. 3-oxoacyl-[acyl-carrier-protein] reductase (n-C14:0), EC 1.1.1.100
   3-Oxotetradecanoyl-[acyl-carrier protein] + H+ + NADPH <=> (R)-3-Hydroxytetradecanoyl-[acyl-carrier protein] + NADP+  (cytosol)
   Genes: 469605.3.peg.1499 or 469605.3.peg.777
   MetaNetX MNXR68185

7. 3-hydroxyacyl-[acyl-carrier-protein] dehydratase (n-C14:0), EC 4.2.1.59
   (R)-3-Hydroxytetradecanoyl-[acyl-carrier protein] => H2O + trans-Tetradec-2-enoyl-[acyl-carrier protein]  (cytosol)
   Genes: 469605.3.peg.305
   MetaNetX MNXR68170

8. 10-methyl-undecanoyl-ACPmalonyl-[acyl-carrier-protein] C-acyltransferase (decarboxylating), EC 2.3.1.41
   10-methyl-undecanoyl-ACP + H+ + Malonyl-[acyl-carrier protein] => 12-methyl-3-oxo-tridecanoyl-ACP + acyl carrier protein + CO2  (cytosol)
   Genes: (469605.3.peg.652 and 469605.3.peg.980) or (469605.3.peg.980 and 469605.3.peg.983)
   MetaNetX MNXR47572

9. 12-methyl-3-oxo-tridecanoyl-ACPNADP+ oxidoreductase, EC 1.1.1.100
   12-methyl-3-oxo-tridecanoyl-ACP + H+ + NADPH <=> 12-methyl-3-hydroxy-tridecanoyl-ACP + NADP+  (cytosol)
   Genes: 469605.3.peg.1499 or 469605.3.peg.777
   MetaNetX MNXR27700

10. 12-methyl-3-hydroxy-tridecanoyl-ACP hydro-lyase, EC 4.2.1.59
   12-methyl-3-hydroxy-tridecanoyl-ACP => 12-methyl-trans-tridec-2-enoyl-ACP + H2O  (cytosol)
   Genes: 469605.3.peg.305
   MetaNetX MNXR27701

11. 10-methyl-dodecanoyl-ACPmalonyl-[acyl-carrier-protein] C-acyltransferase (decarboxylating), EC 2.3.1.41
   10-methyl-dodecanoyl-ACP + H+ + Malonyl-[acyl-carrier protein] => 12-methyl-3-oxo-tetra-decanoyl-ACP + acyl carrier protein + CO2  (cytosol)
   Genes: (469605.3.peg.652 and 469605.3.peg.980) or (469605.3.peg.980 and 469605.3.peg.983)
   MetaNetX MNXR47558

12. 12-methyl-3-oxo-tetra-decanoyl-ACPNADP+ oxidoreductase, EC 1.1.1.100
   12-methyl-3-oxo-tetra-decanoyl-ACP + H+ + NADPH <=> 12-methyl-3-hydroxy-tetra-decanoyl-ACP + NADP+  (cytosol)
   Genes: 469605.3.peg.1499 or 469605.3.peg.777
   MetaNetX MNXR27650

13. 12-methyl-3-hydroxy-tetra-decanoyl-ACP hydro-lyase, EC 4.2.1.59
   12-methyl-3-hydroxy-tetra-decanoyl-ACP => 12-methyl-trans-tetra-dec-2-enoyl-ACP + H2O  (cytosol)
   Genes: 469605.3.peg.305
   MetaNetX MNXR27651

14. 11-methyl-dodecanoyl-ACPmalonyl-[acyl-carrier-protein] C-acyltransferase (decarboxylating), EC 2.3.1.41
   11-methyl-dodecanoyl-ACP + H+ + Malonyl-[acyl-carrier protein] => 13-methyl-3-oxo-tetra-decanoyl-ACP + acyl carrier protein + CO2  (cytosol)
   Genes: (469605.3.peg.652 and 469605.3.peg.980) or (469605.3.peg.980 and 469605.3.peg.983)
   MetaNetX MNXR47565

15. 13-methyl-3-oxo-tetra-decanoyl-ACPNADP+ oxidoreductase, EC 1.1.1.100
   13-methyl-3-oxo-tetra-decanoyl-ACP + H+ + NADPH <=> 13-methyl-3-hydroxy-tetra-decanoyl-ACP + NADP+  (cytosol)
   Genes: 469605.3.peg.1499 or 469605.3.peg.777
   MetaNetX MNXR27675

16. 13-methyl-3-hydroxy-tetra-decanoyl-ACP hydro-lyase, EC 4.2.1.59
   13-methyl-3-hydroxy-tetra-decanoyl-ACP => 13-methyl-trans-tetra-dec-2-enoyl-ACP + H2O  (cytosol)
   Genes: 469605.3.peg.305
   MetaNetX MNXR27676

17. 3-oxoacyl-[acyl-carrier-protein] synthase (n-C12:0), EC 2.3.1.41
   Decanoyl-ACP (n-C10:0ACP) + H+ + Malonyl-[acyl-carrier protein] => 3-Oxododecanoyl-[acyl-carrier protein] + acyl carrier protein + CO2  (cytosol)
   Genes: (469605.3.peg.652 and 469605.3.peg.980) or (469605.3.peg.980 and 469605.3.peg.983)
   MetaNetX MNXR81381

18. 3-oxoacyl-[acyl-carrier-protein] reductase (n-C12:0), EC 1.1.1.100
   3-Oxododecanoyl-[acyl-carrier protein] + H+ + NADPH <=> (R)-3-Hydroxydodecanoyl-[acyl-carrier protein] + NADP+  (cytosol)
   Genes: 469605.3.peg.1499 or 469605.3.peg.777
   MetaNetX MNXR68184

19. 3-hydroxyacyl-[acyl-carrier-protein] dehydratase (n-C12:0), EC 4.2.1.59
   (R)-3-Hydroxydodecanoyl-[acyl-carrier protein] => H2O + trans-Dodec-2-enoyl-[acyl-carrier protein]  (cytosol)
   Genes: 469605.3.peg.305
   MetaNetX MNXR68168

20. 12-methyl-tridecanoyl-ACPmalonyl-[acyl-carrier-protein] C-acyltransferase (decarboxylating), EC 2.3.1.41
   12-methyl-tridecanoyl-ACP + H+ + Malonyl-[acyl-carrier protein] => 14-methyl-3-oxo-pentadecanoyl-ACP + acyl carrier protein + CO2  (cytosol)
   Genes: (469605.3.peg.652 and 469605.3.peg.980) or (469605.3.peg.980 and 469605.3.peg.983)
   MetaNetX MNXR47573

21. 14-methyl-3-oxo-pentadecanoyl-ACPNADP+ oxidoreductase, EC 1.1.1.100
   14-methyl-3-oxo-pentadecanoyl-ACP + H+ + NADPH <=> 14-methyl-3-hydroxy-pentadecanoyl-ACP + NADP+  (cytosol)
   Genes: 469605.3.peg.1499 or 469605.3.peg.777
   MetaNetX MNXR27704

22. 14-methyl-3-hydroxy-pentadecanoyl-ACP hydro-lyase, EC 4.2.1.59
   14-methyl-3-hydroxy-pentadecanoyl-ACP => 14-methyl-trans-pentadec-2-enoyl-ACP + H2O  (cytosol)
   Genes: 469605.3.peg.305
   MetaNetX MNXR27705

23. 12-methyl-tetra-decanoyl-ACPmalonyl-[acyl-carrier-protein] C-acyltransferase (decarboxylating), EC 2.3.1.41
   12-methyl-tetra-decanoyl-ACP + H+ + Malonyl-[acyl-carrier protein] => 14-methyl-3-oxo-hexa-decanoyl-ACP + acyl carrier protein + CO2  (cytosol)
   Genes: (469605.3.peg.652 and 469605.3.peg.980) or (469605.3.peg.980 and 469605.3.peg.983)
   MetaNetX MNXR47559

24. 14-methyl-3-oxo-hexa-decanoyl-ACPNADP+ oxidoreductase, EC 1.1.1.100
   14-methyl-3-oxo-hexa-decanoyl-ACP + H+ + NADPH <=> 14-methyl-3-hydroxy-hexa-decanoyl-ACP + NADP+  (cytosol)
   Genes: 469605.3.peg.1499 or 469605.3.peg.777
   MetaNetX MNXR27654

25. 14-methyl-3-hydroxy-hexa-decanoyl-ACP hydro-lyase, EC 4.2.1.59
   14-methyl-3-hydroxy-hexa-decanoyl-ACP => 14-methyl-trans-hexa-dec-2-enoyl-ACP + H2O  (cytosol)
   Genes: 469605.3.peg.305
   MetaNetX MNXR27655

26. 13-methyl-tetra-decanoyl-ACPmalonyl-[acyl-carrier-protein] C-acyltransferase (decarboxylating), EC 2.3.1.41
   13-methyl-tetra-decanoyl-ACP + H+ + Malonyl-[acyl-carrier protein] => 15-methyl-3-oxo-hexa-decanoyl-ACP + acyl carrier protein + CO2  (cytosol)
   Genes: (469605.3.peg.652 and 469605.3.peg.980) or (469605.3.peg.980 and 469605.3.peg.983)
   MetaNetX MNXR47566

27. 15-methyl-3-oxo-hexa-decanoyl-ACPNADP+ oxidoreductase, EC 1.1.1.100
   15-methyl-3-oxo-hexa-decanoyl-ACP + H+ + NADPH <=> 15-methyl-3-hydroxy-hexa-decanoyl-ACP + NADP+  (cytosol)
   Genes: 469605.3.peg.1499 or 469605.3.peg.777
   MetaNetX MNXR27679

28. 15-methyl-3-hydroxy-hexa-decanoyl-ACP hydro-lyase, EC 4.2.1.59
   15-methyl-3-hydroxy-hexa-decanoyl-ACP => 15-methyl-trans-hexa-dec-2-enoyl-ACP + H2O  (cytosol)
   Genes: 469605.3.peg.305
   MetaNetX MNXR27680

29. 3-oxoacyl-[acyl-carrier-protein] synthase (n-C16:0), EC 2.3.1.41
   H+ + Malonyl-[acyl-carrier protein] + Myristoyl-ACP (n-C14:0ACP) => 3-Oxohexadecanoyl-[acyl-carrier protein] + acyl carrier protein + CO2  (cytosol)
   Genes: (469605.3.peg.652 and 469605.3.peg.980) or (469605.3.peg.980 and 469605.3.peg.983)
   MetaNetX MNXR81383

30. 3-oxoacyl-[acyl-carrier-protein] reductase (n-C16:0), EC 1.1.1.100
   3-Oxohexadecanoyl-[acyl-carrier protein] + H+ + NADPH <=> R-3-hydroxypalmitoyl-[acyl-carrier protein] + NADP+  (cytosol)
   Genes: 469605.3.peg.1499 or 469605.3.peg.777
   MetaNetX MNXR68186

31. 3-hydroxyacyl-[acyl-carrier-protein] dehydratase (n-C16:0), EC 4.2.1.59
   R-3-hydroxypalmitoyl-[acyl-carrier protein] => H2O + trans-Hexadec-2-enoyl-[acyl-carrier protein]  (cytosol)
   Genes: 469605.3.peg.305
   MetaNetX MNXR68172

32. 3-oxoacyl-[acyl-carrier-protein] synthase (n-C18:0), EC 2.3.1.41
   H+ + Malonyl-[acyl-carrier protein] + Palmitoyl-ACP (n-C16:0ACP) => 3-Oxooctadecanoyl-[acyl-carrier protein] + acyl carrier protein + CO2  (cytosol)
   Genes: (469605.3.peg.652 and 469605.3.peg.980) or (469605.3.peg.980 and 469605.3.peg.983)
   MetaNetX MNXR79893

33. 3-oxoacyl-[acyl-carrier-protein] reductase (n-C18:0), EC 1.1.1.100
   3-Oxooctadecanoyl-[acyl-carrier protein] + H+ + NADPH <=> (R)-3-Hydroxyoctadecanoyl-[acyl-carrier protein] + NADP+  (cytosol)
   Genes: 469605.3.peg.1499 or 469605.3.peg.777
   MetaNetX MNXR27735

34. 3-hydroxyacyl-[acyl-carrier-protein] dehydratase (n-C18:0), EC 4.2.1.59
   (R)-3-Hydroxyoctadecanoyl-[acyl-carrier protein] => H2O + trans-octadec-2-enoyl-[acyl-carrier protein]  (cytosol)
   Genes: 469605.3.peg.305
   MetaNetX MNXR27736

35. 2-methylpropionyl-ACPmalonyl-[acyl-carrier-protein] C-acyltransferase (decarboxylating), EC 2.3.1.41
   2-methylpropionyl-ACP,isobutyryl-ACP + H+ + Malonyl-[acyl-carrier protein] => 4-methyl-3-oxo-pentanoyl-ACP + acyl carrier protein + CO2  (cytosol)
   Genes: (469605.3.peg.652 and 469605.3.peg.980) or (469605.3.peg.980 and 469605.3.peg.983)
   MetaNetX MNXR47568

36. 4-methyl-3-oxo-pentanoyl-ACPNADP+ oxidoreductase, EC 1.1.1.100
   4-methyl-3-oxo-pentanoyl-ACP + H+ + NADPH <=> 4-methyl-3-hydroxy-pentanoyl-ACP + NADP+  (cytosol)
   Genes: 469605.3.peg.1499 or 469605.3.peg.777
   MetaNetX MNXR27684

37. 4-methyl-3-hydroxy-pentanoyl-ACP hydro-lyase, EC 4.2.1.59
   4-methyl-3-hydroxy-pentanoyl-ACP => 4-methyl-trans-pent-2-enoyl-ACP + H2O  (cytosol)
   Genes: 469605.3.peg.305
   MetaNetX MNXR27685

38. 3-methylbutanoyl-ACPmalonyl-[acyl-carrier-protein] C-acyltransferase (decarboxylating), EC 2.3.1.41
   3-methylbutanoyl-ACP,isovaleryl-ACP + H+ + Malonyl-[acyl-carrier protein] => 5-methyl-3-oxo-hexanoyl-ACP + acyl carrier protein + CO2  (cytosol)
   Genes: (469605.3.peg.652 and 469605.3.peg.980) or (469605.3.peg.980 and 469605.3.peg.983)
   MetaNetX MNXR47561

39. 5-methyl-3-oxo-hexanoyl-ACPNADP+ oxidoreductase, EC 1.1.1.100
   5-methyl-3-oxo-hexanoyl-ACP + H+ + NADPH <=> 5-methyl-3-hydroxy-hexanoyl-ACP + NADP+  (cytosol)
   Genes: 469605.3.peg.1499 or 469605.3.peg.777
   MetaNetX MNXR27659

40. 5-methyl-3-hydroxy-hexanoyl-ACP hydro-lyase, EC 4.2.1.59
   5-methyl-3-hydroxy-hexanoyl-ACP => 5-methyl-trans-hex-2-enoyl-ACP + H2O  (cytosol)
   Genes: 469605.3.peg.305
   MetaNetX MNXR27660

41. 4-methyl-3-oxo-hexanoyl-ACPmalonyl-[acyl-carrier-protein] C-acyltransferase (decarboxylating), EC 2.3.1.41
   2-methylbutanoyl-ACP,2-methylbutyryl-ACP + H+ + Malonyl-[acyl-carrier protein] => 4-methyl-3-oxo-hexanoyl-ACP + acyl carrier protein + CO2  (cytosol)
   Genes: (469605.3.peg.652 and 469605.3.peg.980) or (469605.3.peg.980 and 469605.3.peg.983)
   MetaNetX MNXR47554

42. 4-methyl-3-oxo-hexanoyl-ACPNADP+ oxidoreductase, EC 1.1.1.100
   4-methyl-3-oxo-hexanoyl-ACP + H+ + NADPH <=> 4-methyl-3-hydroxy-hexanoyl-ACP + NADP+  (cytosol)
   Genes: 469605.3.peg.1499 or 469605.3.peg.777
   MetaNetX MNXR27634

43. 4-methyl-3-hydroxy-hexanoyl-ACP hydro-lyase, EC 4.2.1.59
   4-methyl-3-hydroxy-hexanoyl-ACP => 4-methyl-trans-hex-2-enoyl-ACP + H2O  (cytosol)
   Genes: 469605.3.peg.305
   MetaNetX MNXR27635

44. 4-methyl-pentanoyl-ACPmalonyl-[acyl-carrier-protein] C-acyltransferase (decarboxylating), EC 2.3.1.41
   4-methyl-pentanoyl-ACP + H+ + Malonyl-[acyl-carrier protein] => 6-methyl-3-oxo-heptanoyl-ACP + acyl carrier protein + CO2  (cytosol)
   Genes: (469605.3.peg.652 and 469605.3.peg.980) or (469605.3.peg.980 and 469605.3.peg.983)
   MetaNetX MNXR47569

45. 6-methyl-3-oxo-heptanoyl-ACPNADP+ oxidoreductase, EC 1.1.1.100
   6-methyl-3-oxo-heptanoyl-ACP + H+ + NADPH <=> 6-methyl-3-hydroxy-heptanoyl-ACP + NADP+  (cytosol)
   Genes: 469605.3.peg.1499 or 469605.3.peg.777
   MetaNetX MNXR27688

46. 6-methyl-3-hydroxy-heptanoyl-ACP hydro-lyase, EC 4.2.1.59
   6-methyl-3-hydroxy-heptanoyl-ACP => 6-methyl-trans-hept-2-enoyl-ACP + H2O  (cytosol)
   Genes: 469605.3.peg.305
   MetaNetX MNXR27689

47. 4-methyl-hexanoyl-ACPmalonyl-[acyl-carrier-protein] C-acyltransferase (decarboxylating), EC 2.3.1.41
   4-methyl-hexanoyl-ACP + H+ + Malonyl-[acyl-carrier protein] => 6-methyl-3-oxo-octanoyl-ACP + acyl carrier protein + CO2  (cytosol)
   Genes: (469605.3.peg.652 and 469605.3.peg.980) or (469605.3.peg.980 and 469605.3.peg.983)
   MetaNetX MNXR47555

48. 6-methyl-3-oxo-octanoyl-ACPNADP+ oxidoreductase, EC 1.1.1.100
   6-methyl-3-oxo-octanoyl-ACP + H+ + NADPH <=> 6-methyl-3-hydroxy-octanoyl-ACP + NADP+  (cytosol)
   Genes: 469605.3.peg.1499 or 469605.3.peg.777
   MetaNetX MNXR27638

49. 6-methyl-3-hydroxy-octanoyl-ACP hydro-lyase, EC 4.2.1.59
   6-methyl-3-hydroxy-octanoyl-ACP => 6-methyl-trans-oct-2-enoyl-ACP + H2O  (cytosol)
   Genes: 469605.3.peg.305
   MetaNetX MNXR27639

50. 5-methyl-hexanoyl-ACPmalonyl-[acyl-carrier-protein] C-acyltransferase (decarboxylating), EC 2.3.1.41
   5-methyl-hexanoyl-ACP + H+ + Malonyl-[acyl-carrier protein] => 7-methyl-3-oxo-octanoyl-ACP + acyl carrier protein + CO2  (cytosol)
   Genes: (469605.3.peg.652 and 469605.3.peg.980) or (469605.3.peg.980 and 469605.3.peg.983)
   MetaNetX MNXR47562

51. 7-methyl-3-oxo-octanoyl-ACPNADP+ oxidoreductase, EC 1.1.1.100
   7-methyl-3-oxo-octanoyl-ACP + H+ + NADPH <=> 7-methyl-3-hydroxy-octanoyl-ACP + NADP+  (cytosol)
   Genes: 469605.3.peg.1499 or 469605.3.peg.777
   MetaNetX MNXR27663

52. 7-methyl-3-hydroxy-octanoyl-ACP hydro-lyase, EC 4.2.1.59
   7-methyl-3-hydroxy-octanoyl-ACP => 7-methyl-trans-oct-2-enoyl-ACP + H2O  (cytosol)
   Genes: 469605.3.peg.305
   MetaNetX MNXR27664

53. 3-oxoacyl-[acyl-carrier-protein] synthase (n-C6:0), EC 2.3.1.41
   Butyryl-ACP (n-C4:0ACP) + H+ + Malonyl-[acyl-carrier protein] => 3-Oxohexanoyl-[acyl-carrier protein] + acyl carrier protein + CO2  (cytosol)
   Genes: (469605.3.peg.652 and 469605.3.peg.980) or (469605.3.peg.980 and 469605.3.peg.983)
   MetaNetX MNXR81385

54. 3-oxoacyl-[acyl-carrier-protein] reductase (n-C6:0), EC 1.1.1.100
   3-Oxohexanoyl-[acyl-carrier protein] + H+ + NADPH <=> (R)-3-Hydroxyhexanoyl-[acyl-carrier protein] + NADP+  (cytosol)
   Genes: 469605.3.peg.1499 or 469605.3.peg.777
   MetaNetX MNXR68190

55. 3-hydroxyacyl-[acyl-carrier-protein] dehydratase (n-C6:0), EC 4.2.1.59
   (R)-3-Hydroxyhexanoyl-[acyl-carrier protein] => H2O + trans-Hex-2-enoyl-[acyl-carrier protein]  (cytosol)
   Genes: 469605.3.peg.305
   MetaNetX MNXR68177

56. 6-methyl-heptanoyl-ACPmalonyl-[acyl-carrier-protein] C-acyltransferase (decarboxylating), EC 2.3.1.41
   6-methyl-heptanoyl-ACP + H+ + Malonyl-[acyl-carrier protein] => 8-methyl-3-oxo-nonanoyl-ACP + acyl carrier protein + CO2  (cytosol)
   Genes: (469605.3.peg.652 and 469605.3.peg.980) or (469605.3.peg.980 and 469605.3.peg.983)
   MetaNetX MNXR47570

57. 8-methyl-3-oxo-nonanoyl-ACPNADP+ oxidoreductase, EC 1.1.1.100
   8-methyl-3-oxo-nonanoyl-ACP + H+ + NADPH <=> 8-methyl-3-hydroxy-nonanoyl-ACP + NADP+  (cytosol)
   Genes: 469605.3.peg.1499 or 469605.3.peg.777
   MetaNetX MNXR27692

58. 8-methyl-3-hydroxy-nonanoyl-ACP hydro-lyase, EC 4.2.1.59
   8-methyl-3-hydroxy-nonanoyl-ACP => 8-methyl-trans-non-2-enoyl-ACP + H2O  (cytosol)
   Genes: 469605.3.peg.305
   MetaNetX MNXR27693

59. 6-methyl-octanoyl-ACPmalonyl-[acyl-carrier-protein] C-acyltransferase (decarboxylating), EC 2.3.1.41
   6-methyl-octanoyl-ACP + H+ + Malonyl-[acyl-carrier protein] => 8-methyl-3-oxo-decanoyl-ACP + acyl carrier protein + CO2  (cytosol)
   Genes: (469605.3.peg.652 and 469605.3.peg.980) or (469605.3.peg.980 and 469605.3.peg.983)
   MetaNetX MNXR47556

60. 8-methyl-3-oxo-decanoyl-ACPNADP+ oxidoreductase, EC 1.1.1.100
   8-methyl-3-oxo-decanoyl-ACP + H+ + NADPH <=> 8-methyl-3-hydroxy-decanoyl-ACP + NADP+  (cytosol)
   Genes: 469605.3.peg.1499 or 469605.3.peg.777
   MetaNetX MNXR27642

61. 8-methyl-3-hydroxy-decanoyl-ACP hydro-lyase, EC 4.2.1.59
   8-methyl-3-hydroxy-decanoyl-ACP => 8-methyl-trans-dec-2-enoyl-ACP + H2O  (cytosol)
   Genes: 469605.3.peg.305
   MetaNetX MNXR27643

62. 7-methyl-octanoyl-ACPmalonyl-[acyl-carrier-protein] C-acyltransferase (decarboxylating), EC 2.3.1.41
   7-methyl-octanoyl-ACP + H+ + Malonyl-[acyl-carrier protein] => 9-methyl-3-oxo-decanoyl-ACP + acyl carrier protein + CO2  (cytosol)
   Genes: (469605.3.peg.652 and 469605.3.peg.980) or (469605.3.peg.980 and 469605.3.peg.983)
   MetaNetX MNXR47563

63. 9-methyl-3-oxo-decanoyl-ACPNADP+ oxidoreductase, EC 1.1.1.100
   9-methyl-3-oxo-decanoyl-ACP + H+ + NADPH <=> 9-methyl-3-hydroxy-decanoyl-ACP + NADP+  (cytosol)
   Genes: 469605.3.peg.1499 or 469605.3.peg.777
   MetaNetX MNXR27667

64. 9-methyl-3-hydroxy-decanoyl-ACP hydro-lyase, EC 4.2.1.59
   9-methyl-3-hydroxy-decanoyl-ACP => 9-methyl-trans-dec-2-enoyl-ACP + H2O  (cytosol)
   Genes: 469605.3.peg.305
   MetaNetX MNXR27668

65. 3-oxoacyl-[acyl-carrier-protein] synthase (n-C8:0), EC 2.3.1.41
   H+ + Hexanoyl-ACP (n-C6:0ACP) + Malonyl-[acyl-carrier protein] => 3-Oxooctanoyl-[acyl-carrier protein] + acyl carrier protein + CO2  (cytosol)
   Genes: (469605.3.peg.652 and 469605.3.peg.980) or (469605.3.peg.980 and 469605.3.peg.983)
   MetaNetX MNXR81386

66. 3-oxoacyl-[acyl-carrier-protein] reductase (n-C8:0), EC 1.1.1.100
   3-Oxooctanoyl-[acyl-carrier protein] + H+ + NADPH <=> (R)-3-Hydroxyoctanoyl-[acyl-carrier protein] + NADP+  (cytosol)
   Genes: 469605.3.peg.1499 or 469605.3.peg.777
   MetaNetX MNXR68191

67. 3-hydroxyacyl-[acyl-carrier-protein] dehydratase (n-C8:0), EC 4.2.1.59
   (R)-3-Hydroxyoctanoyl-[acyl-carrier protein] => H2O + trans-Oct-2-enoyl-[acyl-carrier protein]  (cytosol)
   Genes: 469605.3.peg.305
   MetaNetX MNXR68178

68. 8-methyl-decanoyl-ACPmalonyl-[acyl-carrier-protein] C-acyltransferase (decarboxylating), EC 2.3.1.41
   8-methyl-decanoyl-ACP + H+ + Malonyl-[acyl-carrier protein] => 10-methyl-3-oxo-dodecanoyl-ACP + acyl carrier protein + CO2  (cytosol)
   Genes: (469605.3.peg.652 and 469605.3.peg.980) or (469605.3.peg.980 and 469605.3.peg.983)
   MetaNetX MNXR47557

69. 10-methyl-3-oxo-dodecanoyl-ACPNADP+ oxidoreductase, EC 1.1.1.100
   10-methyl-3-oxo-dodecanoyl-ACP + H+ + NADPH <=> 10-methyl-3-hydroxy-dodecanoyl-ACP + NADP+  (cytosol)
   Genes: 469605.3.peg.1499 or 469605.3.peg.777
   MetaNetX MNXR27646

70. 10-methyl-3-hydroxy-dodecanoyl-ACP hydro-lyase, EC 4.2.1.59
   10-methyl-3-hydroxy-dodecanoyl-ACP => 10-methyl-trans-dodec-2-enoyl-ACP + H2O  (cytosol)
   Genes: 469605.3.peg.305
   MetaNetX MNXR27647

71. 8-methyl-nonanoyl-ACPmalonyl-[acyl-carrier-protein] C-acyltransferase (decarboxylating), EC 2.3.1.41
   8-methyl-nonanoyl-ACP + H+ + Malonyl-[acyl-carrier protein] => 10-methyl-3-oxo-undecanoyl-ACP + acyl carrier protein + CO2  (cytosol)
   Genes: (469605.3.peg.652 and 469605.3.peg.980) or (469605.3.peg.980 and 469605.3.peg.983)
   MetaNetX MNXR47571

72. 10-methyl-3-oxo-undecanoyl-ACPNADP+ oxidoreductase, EC 1.1.1.100
   10-methyl-3-oxo-undecanoyl-ACP + H+ + NADPH <=> 10-methyl-3-hydroxy-undecanoyl-ACP + NADP+  (cytosol)
   Genes: 469605.3.peg.1499 or 469605.3.peg.777
   MetaNetX MNXR27696

73. 10-methyl-3-hydroxy-undecanoyl-ACP hydro-lyase, EC 4.2.1.59
   10-methyl-3-hydroxy-undecanoyl-ACP => 10-methyl-trans-undec-2-enoyl-ACP + H2O  (cytosol)
   Genes: 469605.3.peg.305
   MetaNetX MNXR27697

74. 9-methyl-decanoyl-ACPmalonyl-[acyl-carrier-protein] C-acyltransferase (decarboxylating), EC 2.3.1.41
   9-methyl-decanoyl-ACP + H+ + Malonyl-[acyl-carrier protein] => 11-methyl-3-oxo-dodecanoyl-ACP + acyl carrier protein + CO2  (cytosol)
   Genes: (469605.3.peg.652 and 469605.3.peg.980) or (469605.3.peg.980 and 469605.3.peg.983)
   MetaNetX MNXR47564

75. 11-methyl-3-oxo-dodecanoyl-ACPNADP+ oxidoreductase, EC 1.1.1.100
   11-methyl-3-oxo-dodecanoyl-ACP + H+ + NADPH <=> 11-methyl-3-hydroxy-dodecanoyl-ACP + NADP+  (cytosol)
   Genes: 469605.3.peg.1499 or 469605.3.peg.777
   MetaNetX MNXR27671

76. 11-methyl-3-hydroxy-dodecanoyl-ACP hydro-lyase, EC 4.2.1.59
   11-methyl-3-hydroxy-dodecanoyl-ACP => 11-methyl-trans-dodec-2-enoyl-ACP + H2O  (cytosol)
   Genes: 469605.3.peg.305
   MetaNetX MNXR27672

77. 3-hydroxyacyl-CoA ((R)-3-hydroxybutanoyl-CoA), EC 4.2.1.55
   (R)-3-hydroxybutanoyl-CoA(4-) <=> crotonoyl-CoA(4-) + H2O  (cytosol)
   Genes: 469605.3.peg.1415
   MetaNetX MNXR154

78. 3-hydroxyacyl-CoA dehydratase (3-hydroxybutanoyl-CoA), EC 4.2.1.17
   (S)-3-hydroxybutanoyl-CoA(4-) <=> crotonoyl-CoA(4-) + H2O  (cytosol)
   MetaNetX MNXR1863

79. fatty-acid--CoA ligase (tetradecanoate)
   ATP + CoA + tetradecanoate (n-C14:0) <=> AMP + Diphosphate + Tetradecanoyl-CoA (n-C14:0CoA)  (cytosol)
   Genes: 469605.3.peg.152 or 469605.3.peg.1764
   MetaNetX MNXR99145

80. C160 Fatty Acid Activation, EC 6.2.1.3
   ATP + CoA + Hexadecanoate (n-C16:0) => AMP + Palmitoyl-CoA (n-C16:0CoA) + Diphosphate  (cytosol)
   Genes: 469605.3.peg.152 or 469605.3.peg.1764

81. Fatty-Acid- Coenzyme A Ligase (Hexadecenoate)
   ATP + CoA + Hexadecenoate (n-C16:1) <=> AMP + Hexadecenoyl-CoA (n-C16:1CoA) + Diphosphate  (cytosol)
   Genes: 469605.3.peg.152 or 469605.3.peg.1764
   MetaNetX MNXR99156

82. C180 Fatty Acid Activation, EC 6.2.1.3
   ATP + CoA + octadecanoate (n-C18:0) => AMP + Diphosphate + Stearoyl-CoA (n-C18:0CoA)  (cytosol)
   Genes: 469605.3.peg.152 or 469605.3.peg.1764

83. C181 Fatty Acid Activation, EC 6.2.1.3
   ATP + CoA + octadecenoate (n-C18:1) => AMP + Octadecenoyl-CoA (n-C18:1CoA) + Diphosphate  (cytosol)
   Genes: 469605.3.peg.152 or 469605.3.peg.1764

84. fatty-acid--CoA ligase (ANTEISO15), EC 6.2.1.3
   ATP + CoA + Fatty acid (Anteiso-C15:0) <=> fa4coa,Anteiso-C15:0 CoA Anteisopentadecanoyl-CoA + AMP + Diphosphate  (cytosol)
   Genes: 469605.3.peg.152 or 469605.3.peg.1764
   MetaNetX MNXR27602

85. fatty-acid--CoA ligase (ANTEISO17), EC 6.2.1.3
   ATP + CoA + Fatty acid (Anteiso-C17:0) <=> fa12coa,Anteiso-C17:0 CoA Anteisoheptadecanoyl-CoA + AMP + Diphosphate  (cytosol)
   Genes: 469605.3.peg.152 or 469605.3.peg.1764
   MetaNetX MNXR27605

86. fatty-acid--CoA ligase (ISO14), EC 6.2.1.3
   ATP + CoA + Fatty acid (Iso-C14:0) <=> AMP + fa1coa,Iso-C14:0 CoA Isotetradecanoyl-CoA + Diphosphate  (cytosol)
   Genes: 469605.3.peg.152 or 469605.3.peg.1764
   MetaNetX MNXR27601

87. fatty-acid--CoA ligase (ISO15), EC 6.2.1.3
   ATP + CoA + Fatty acid (Iso-C15:0) <=> AMP + fa3coa,Iso-C15:0 CoA Isopentadecanoyl-CoA + Diphosphate  (cytosol)
   Genes: 469605.3.peg.152 or 469605.3.peg.1764
   MetaNetX MNXR27603

88. fatty-acid--CoA ligase (ISO16), EC 6.2.1.3
   ATP + CoA + Fatty acid (iso-C16:0) <=> AMP + fa6coa,Iso-C16:0 CoA Isohexadecanoyl-CoA + Diphosphate  (cytosol)
   Genes: 469605.3.peg.152 or 469605.3.peg.1764
   MetaNetX MNXR27604

89. fatty-acid--CoA ligase (ISO17), EC 6.2.1.3
   ATP + CoA + Fatty acid (Iso-C17:0) <=> AMP + fa11coa, Iso-C17:0 CoA Isoheptadecanoyl-CoA + Diphosphate  (cytosol)
   Genes: 469605.3.peg.152 or 469605.3.peg.1764
   MetaNetX MNXR27606

90. 3-hydroxyacyl-CoA dehydrogenase (acetoacetyl-CoA), EC 1.1.1.35
   Acetoacetyl-CoA + H+ + NADH <=> (S)-3-hydroxybutanoyl-CoA(4-) + NAD+  (cytosol)
   Genes: 469605.3.peg.1414
   MetaNetX MNXR2899

91. 3-hydroxyacyl-CoA dehydrogenase (3-oxohexanoyl-CoA), EC 1.1.1.35
   3-Oxohexanoyl-CoA + H+ + NADH <=> (S)-3-Hydroxyhexanoyl-CoA + NAD+  (cytosol)
   Genes: 469605.3.peg.1414
   MetaNetX MNXR2901

92. 3-hydroxyacyl-CoA dehydrogenase (3-oxooctanoyl-CoA), EC 1.1.1.35
   3-Oxooctanoyl-CoA + H+ + NADH <=> (S)-3-Hydroxyoctanoyl-CoA + NAD+  (cytosol)
   Genes: 469605.3.peg.1414
   MetaNetX MNXR2902

93. 3-hydroxyacyl-CoA dehydrogenase (3-oxodecanoyl-CoA), EC 1.1.1.35
   3-Oxodecanoyl-CoA + H+ + NADH <=> (S)-3-Hydroxydecanoyl-CoA + NAD+  (cytosol)
   Genes: 469605.3.peg.1414
   MetaNetX MNXR2903

94. 3-hydroxyacyl-CoA dehydrogenase (3-oxododecanoyl-CoA), EC 1.1.1.35
   3-Oxododecanoyl-CoA + H+ + NADH <=> (S)-3-Hydroxydodecanoyl-CoA + NAD+  (cytosol)
   Genes: 469605.3.peg.1414
   MetaNetX MNXR2904

95. 3-hydroxyacyl-CoA dehydrogenase (3-oxotetradecanoyl-CoA), EC 1.1.1.35
   3-Oxotetradecanoyl-CoA + H+ + NADH <=> (S)-3-Hydroxytetradecanoyl-CoA + NAD+  (cytosol)
   Genes: 469605.3.peg.1414
   MetaNetX MNXR2905

96. 3-hydroxyacyl-CoA dehydrogenase (3-oxohexadecanoyl-CoA), EC 1.1.1.35
   3-oxopalmitoyl-CoA(4-) + H+ + NADH <=> (S)-3-Hydroxyhexadecanoyl-CoA + NAD+  (cytosol)
   Genes: 469605.3.peg.1414
   MetaNetX MNXR2906

97. 3-hydroxyacyl-CoA dehydrogenase (2-Methylacetoacetyl-CoA), EC 1.1.1.35
   (2S,3S)-3-hydroxy-2-methylbutanoyl-CoA(4-) + NAD+ <=> 2-methylacetoacetyl-CoA(4-) + H+ + NADH  (cytosol)
   Genes: 469605.3.peg.1414
   MetaNetX MNXR2909

98. 3-hydroxyadipyl-CoA dehydrogenase (NADH), EC 1.1.1.35
   (3S)-3-Hydroxyadipyl-CoA + NAD+ => H+ + NADH + 3-Oxoadipyl-CoA  (cytosol)
   Genes: 469605.3.peg.1414
   MetaNetX MNXR60328

99. beta-ketoacyl-ACP synthase, EC 2.3.1.41
   Acetyl-ACP + H+ + Malonyl-[acyl-carrier protein] => acyl carrier protein + Acetoacetyl-ACP + CO2  (cytosol)
   Genes: (469605.3.peg.652 and 469605.3.peg.980) or (469605.3.peg.980 and 469605.3.peg.983)
   MetaNetX MNXR83172

100. 3-oxoacyl-[acyl-carrier-protein] reductase (n-C4:0), EC 1.1.1.100
   Acetoacetyl-ACP + H+ + NADPH <=> (3R)-3-Hydroxyacyl-[acyl-carrier protein] + NADP+  (cytosol)
   Genes: 469605.3.peg.1499 or 469605.3.peg.777
   MetaNetX MNXR74285

101. 3-hydroxyacyl-[acyl-carrier-protein] dehydratase (n-C4:0), EC 4.2.1.59
   (3R)-3-Hydroxyacyl-[acyl-carrier protein] => But-2-enoyl-[acyl-carrier protein] + H2O  (cytosol)
   Genes: 469605.3.peg.305
   MetaNetX MNXR71008